Organism: Chlamydomonas reinhardtii
Source: MapMan bin assignment (PLAZA 5.0)

CER1-CER3 complex (2):
- CHLRE_03g145547v5 (uncharacterized protein)
- CHLRE_16g659350v5 (uncharacterized protein)

MapMan bin: Cell wall organisation > cutin and suberin > cuticular lipid formation > alkane-forming pathway
Identifier: 21.9.1.7
Parent bin: Cell wall organisation > cutin and suberin > cuticular lipid formation
Child terms with annotated genes: Cell wall organisation > cutin and suberin > cuticular lipid formation > alkane-forming pathway > CER1-CER3 alkane-forming complex (2)
